Pathway: Terpenoid backbone biosynthesis - Myroides albus
KEGG pathway mals00900
Organism: Myroides albus (Prokaryotes > Bacteria > Bacteroidota > Myroides)
Genes are placed on KEGG's reference pathway by orthology. The organism may not use every step.
Class: Metabolism > Metabolism of terpenoids and polyketides

Terpenoids, also known as isoprenoids, are a large class of natural products consisting of isoprene (C5) units. There are two biosynthetic pathways, the mevalonate pathway and the non-mevalonate pathway or the MEP/DOXP pathway, for the terpenoid building blocks: isopentenyl diphosphate (IPP) and dimethylallyl diphosphate (DMAPP). The action of prenyltransferases then generates higher-order building blocks: geranyl diphosphate (GPP), farsenyl diphosphate (FPP), and geranylgeranyl diphosphate (GGPP), which are the precursors of monoterpenoids (C10), sesquiterpenoids (C15), and diterpenoids (C20), respectively. Condensation of these building blocks gives rise to the precursors of sterols (C30) and carotenoids (C40). The MEP/DOXP pathway is absent in higher animals and fungi, but in green plants the MEP/DOXP and mevalonate pathways co-exist in separate cellular compartments. The MEP/DOXP pathway, operating in the plastids, is responsible for the formation of essential oil monoterpenes and linalyl acetate, some sesquiterpenes, diterpenes, and carotenoids and phytol. The mevalonate pathway, operating in the cytosol, gives rise to triterpenes, sterols, and most sesquiterpenes.

## C10-C20 isoprenoid biosynthesis, bacteria (module M00364, complete in this genome)
1) Dimethylallyl diphosphate + Isopentenyl diphosphate => Geranyl diphosphate. Dimethylallyl diphosphate + Isopentenyl diphosphate <=> Diphosphate + Geranyl diphosphate (R01658, EC 2.5.1.1). Catalysed by geranylgeranyl diphosphate synthase, type II: NWE55_09420.
2) Geranyl diphosphate + Isopentenyl diphosphate => trans,trans-Farnesyl diphosphate. Geranyl diphosphate + Isopentenyl diphosphate <=> Diphosphate + trans,trans-Farnesyl diphosphate (R02003, EC 2.5.1.10). Catalysed by geranylgeranyl diphosphate synthase, type II: NWE55_09420.
3) trans,trans-Farnesyl diphosphate + Isopentenyl diphosphate => Geranylgeranyl diphosphate. trans,trans-Farnesyl diphosphate + Isopentenyl diphosphate <=> Diphosphate + Geranylgeranyl diphosphate (R02061, EC 2.5.1.29). Catalysed by geranylgeranyl diphosphate synthase, type II: NWE55_09420.

## C5 isoprenoid biosynthesis, mevalonate pathway (module M00095, partly present)
1) Acetyl-CoA <=> Acetoacetyl-CoA. 2 Acetyl-CoA <=> CoA + Acetoacetyl-CoA (R00238, EC 2.3.1.9). Catalysed by acetyl-CoA C-acetyltransferase: NWE55_03025.
2) Acetoacetyl-CoA + Acetyl-CoA => (S)-3-Hydroxy-3-methylglutaryl-CoA. Reaction R01978. No gene is listed for this step.
3) (S)-3-Hydroxy-3-methylglutaryl-CoA => (R)-Mevalonate. Reaction R02082. No gene is listed for this step.
4) (R)-Mevalonate => (R)-5-Phosphomevalonate. ATP + (R)-Mevalonate <=> ADP + (R)-5-Phosphomevalonate (R02245, EC 2.7.1.36). Catalysed by mevalonate kinase: NWE55_09125.
5) (R)-5-Phosphomevalonate => (R)-5-Diphosphomevalonate. Reaction R03245. No gene is listed for this step.
6) (R)-5-Diphosphomevalonate => Isopentenyl diphosphate. ATP + (R)-5-Diphosphomevalonate <=> ADP + Orthophosphate + Isopentenyl diphosphate + CO2 (R01121, EC 4.1.1.33). Catalysed by diphosphomevalonate decarboxylase: NWE55_09100.
7) Isopentenyl diphosphate <=> Dimethylallyl diphosphate (R01123, EC 5.3.3.2). Catalysed by isopentenyl-diphosphate Delta-isomerase: idi (NWE55_03510).

## Further reactions
(S)-3-Hydroxy-3-methylglutaryl-CoA <=> (R)-Mevalonate. (R)-Mevalonate + CoA + 2 NAD+ <=> (S)-3-Hydroxy-3-methylglutaryl-CoA + 2 NADH + 2 H+ (R02081, EC 1.1.1.88). Catalysed by hydroxymethylglutaryl-CoA reductase: NWE55_09055.
D-Glyceraldehyde 3-phosphate + Pyruvate <=> 1-Deoxy-D-xylulose 5-phosphate. Pyruvate + D-Glyceraldehyde 3-phosphate <=> 1-Deoxy-D-xylulose 5-phosphate + CO2 (R05636, EC 2.2.1.7). Catalysed by 1-deoxy-D-xylulose-5-phosphate synthase: NWE55_09540.
trans,trans-Farnesyl diphosphate => di-trans,poly-cis-Undecaprenyl diphosphate. trans,trans-Farnesyl diphosphate + 8 Isopentenyl diphosphate <=> di-trans,poly-cis-Undecaprenyl diphosphate + 8 Diphosphate (R06447, EC 2.5.1.31). Catalysed by undecaprenyl diphosphate synthase: NWE55_09830.
trans,trans-Farnesyl diphosphate => all-trans-Octaprenyl diphosphate. trans,trans-Farnesyl diphosphate + 5 Isopentenyl diphosphate <=> all-trans-Octaprenyl diphosphate + 5 Diphosphate (R09248, EC 2.5.1.90). Catalysed by octaprenyl-diphosphate synthase: NWE55_08370.

## Modules complete in this genome
C10-C20 isoprenoid biosynthesis, bacteria (M00364)
